Organism: Ustilago hordei. Proteins placed by automatic annotation (unreviewed entries).

Member: gluconokinase (EC 2.7.1.12). Genes: UHOR_06014 (I2FPW2)
  D-gluconate + ATP = 6-phospho-D-gluconate + ADP + H(+) [RHEA:19433]

Pathway: D-gluconate degradation (carbohydrate acid metabolism) in Ustilago hordei.
